A KEGG organism pathway
Organism: Erwinia pyrifoliae DSM 12163 (Prokaryotes > Bacteria > Enterobacteria > Erwinia)
Projected from a reference pathway through KEGG orthologs, so not all of it need apply to this organism.

## Interactions and regulation (reference wiring, genes placed by orthology)
* Key: -> activation, -| inhibition, => induced expression, =| repressed expression, --- binding, -+- dissociation, ..> indirect effect, -/- lost interaction, ... state change.
* UDPMurNAc(oyl-L-Ala-D-gamma-Glu-L-Lys-D-Ala-D-Ala) -| ampR
* ampR =| ampC
* ompN -> beta-Lactam antibiotics
* beta-Lactam antibiotics -| mrcA; mrdA; ftsI; the complex of acrB + acrA + tolC/EPYR_02362 [oprM]
* beta-Lactam antibiotics -> ampG; oppA group (oppA, mppA, oppB, oppC, oppD, oppF) (indirect effect)
* oppA group -> ycfO (indirect effect)
* ampG -> ycfO (indirect effect)
* ycfO -| ampR (indirect effect)
* ompC -> beta-Lactam antibiotics
* ampC -| beta-Lactam antibiotics

## Genes
* ompN (EPYR_02433): Outer membrane protein precursor (Porin) [K09476]
* ompC (EPYR_01376): Outer membrane protein 1B precursor [K09475]
* ampG (EPYR_02846): putative MFS transporter ampG2 [K08218]
* ycfO (EPYR_02295): putative glycosyl hydrolase [K01207; EC 3.2.1.52]
* ampR (EPYR_03353): HTH-type transcriptional activator ampR [K17850]
* ampC (EPYR_03352): beta-lactamase [K01467; EC 3.5.2.6]
* oppA (EPYR_01779): Oligopeptide ABC transport system, periplasmic protein precursor oppA [K15580]
* oppA (EPYR_01780): Oligopeptide ABC transport system, periplasmic protein precursor oppA [K15580]
* mppA (EPYR_01843): Periplasmic murein peptide-binding protein precursor [K15580]
* oppB (EPYR_01781): Oligopeptide ABC transport system, inner membrane component oppB [K15581]
* oppC (EPYR_01782): Oligopeptide ABC transport system, inner membrane component oppC [K15582]
* oppD (EPYR_01783): Oligopeptide ABC transport system, ATP-binding protein oppD [K15583]
* oppF (EPYR_01784): Oligopeptide ABC transport system, ATP-binding protein oppF [K10823]
* acrA (EPYR_02815): HlyD family secretion protein, efflux transporter,RND family, MFP subunit, TC 8.A.1.6.1 Acriflavine resistance protein A [K03585]
* acrB (EPYR_02816): multidrug efflux transporter [K18138]
* EPYR_02362: putative HAE1 family transporter [K18139]
* tolC (EPYR_00456): Outer membrane protein tolC precursor [K12340]
* mrcA (EPYR_03680): penicillin-binding protein 1A [K05366; EC 2.4.99.28, 3.4.16.4]
* mrdA (EPYR_02692): putative penicillin-binding protein 2 (PBP-2) [K05515; EC 3.4.16.4]
* ftsI (EPYR_00780): penicillin-binding protein [K03587; EC 3.4.16.4]
* ftsI (EPYR_03131): Peptidoglycan synthetase [K03587; EC 3.4.16.4]

This pathway is beta-Lactam resistance - Erwinia pyrifoliae DSM 12163.
KEGG pathway epr01501
Class: Human Diseases > Drug resistance: antimicrobial
